MapMan bin: Chromatin organisation > DNA methylation > cytosine methylation reader activities > methylation reader (MBD1-4/12)
Species: Manihot esculenta
Database: MapMan bin assignment (MapMan store resource 540)
Identifier: 12.5.4.1
Parent bin: Chromatin organisation > DNA methylation > cytosine methylation reader activities

Genes assigned to this bin (2):
- LOC110602536 (methyl-CpG-binding domain-containing protein 2)
- LOC110615206 (methyl-CpG-binding domain-containing protein 4)
